Organism: Thermomonas brevis KACC 16975, genome GCF_014395425.1 (Gammaproteobacteria); 14 of 16 orthologous groups of one pathway present.

- GltA, Citrate synthase (COG0372; EC 2.3.3.16): H9L17_RS06210 (WP_187571466.1, 429 aa), H9L17_RS12290 (WP_187569721.1, 384 aa)
- AcnA, Aconitase A (COG1048; EC 4.2.1.3): H9L17_RS00275 (WP_187570432.1, 915 aa), H9L17_RS09675 (WP_187571927.1, 871 aa)
- AcnB, Aconitase B (COG1049; EC 4.2.1.3): H9L17_RS00295 (WP_187570436.1, 863 aa)
- IcdM, Isocitrate dehydrogenase (COG2838; EC 1.1.1.42): H9L17_RS08200 (WP_187568997.1, 738 aa)
- LeuB, Isocitrate dehydrogenase (COG0473; EC 1.1.1.42): H9L17_RS04690 (WP_187571185.1, 334 aa), H9L17_RS06435 (WP_187571507.1, 375 aa)
- SucA, 2-oxoglutarate dehydrogenase complex, dehydrogenase (E1) component (COG0567; EC 1.2.4.2): H9L17_RS01525 (WP_187570630.1, 945 aa)
- SucD, Succinyl-CoA synthetase, alpha subunit (COG0074; EC 6.2.1.5): H9L17_RS10870 (WP_187569472.1, 291 aa)
- SucC, Succinyl-CoA synthetase, beta subunit (COG0045; EC 6.2.1.5): H9L17_RS10865 (WP_187569471.1, 387 aa)
- SdhA, Succinate dehydrogenase, flavoprotein subunit (COG1053; EC 1.3.5.1): H9L17_RS02195 (WP_187570748.1, 595 aa)
- SdhB/FrdB, Succinate dehydrogenase, Fe-S protein subunit (COG0479; EC 1.3.5.1): H9L17_RS02190 (WP_187570747.1, 260 aa)
- TtdA, Fumarate hydratase class I, N-terminal domain (COG1951; EC 4.2.1.2): H9L17_RS02285 (WP_187570764.1, 506 aa)
- FumA, Fumarate hydratase class I, C-terminal domain (COG1838; EC 4.2.1.2): H9L17_RS02285 (WP_187570764.1, 506 aa)
- FumC, Fumarase hydratase, class II (COG0114; EC 4.2.1.2): H9L17_RS01500 (WP_187570626.1, 463 aa)
- Mdh, Malate dehydrogenase (COG0039; EC 1.1.1.37): H9L17_RS12275 (WP_187569718.1, 327 aa)
Not found in this genome: Icd (COG0538), AllD (COG2055)

Pathway or system: TCA cycle.
